A KEGG organism pathway
Organism: Corynebacterium guangdongense (Prokaryotes > Bacteria > Actinomycetota > Corynebacterium)
The steps and any description are KEGG's general ones. This genome's genes are matched to them by orthology.

Reactions
- Propanoyl-CoA <=> Propenoyl-CoA. Propanoyl-CoA + Oxygen <=> Propenoyl-CoA + Hydrogen peroxide (R12356, EC 1.3.3.6). Catalysed by acyl-CoA oxidase: mmgC2 (CGUA_08255).
- Propenoyl-CoA <=> 3-Hydroxypropionyl-CoA. 3-Hydroxypropionyl-CoA <=> Propenoyl-CoA + H2O (R03045, EC 4.2.1.17). Catalysed by enoyl-CoA hydratase: echA2 (CGUA_01825).
- beta-Alanine => Pantothenate. ATP + (R)-Pantoate + beta-Alanine <=> AMP + Diphosphate + Pantothenate (R02473, EC 6.3.2.1). Catalysed by pantoate--beta-alanine ligase: panC1 (CGUA_06570), panC2 (CGUA_11620).
- L-Aspartate => beta-Alanine. L-Aspartate <=> beta-Alanine + CO2 (R00489, EC 4.1.1.11). Catalysed by aspartate 1-decarboxylase: panD (CGUA_12515).
- 3-Ureidopropionate <=> beta-Alanine. 3-Ureidopropionate + H2O <=> beta-Alanine + CO2 + Ammonia (R00905, EC 3.5.1.6). Catalysed by beta-ureidopropionase / N-carbamoyl-L-amino-acid hydrolase: CGUA_01555.
- 3-Aminopropanal => beta-Alanine. 3-Aminopropanal + NAD+ + H2O <=> beta-Alanine + NADH + H+ (R00904, EC 1.2.1.3). Catalysed by aldehyde dehydrogenase (NAD+): yfmT1 (CGUA_09380), geoB (CGUA_10395).
- 4-Aminobutyraldehyde => 4-Aminobutanoate. 4-Aminobutyraldehyde + NAD+ + H2O <=> 4-Aminobutanoate + NADH + H+ (R02549, EC 1.2.1.3). Catalysed by aldehyde dehydrogenase (NAD+): yfmT1, geoB.

Name of this pathway: beta-Alanine metabolism - Corynebacterium guangdongense
KEGG pathway cgf00410
Class: Metabolism > Metabolism of other amino acids
